L-leucine biosynthesis in Solimicrobium silvestre

Class: Amino-acid biosynthesis. Proteins placed by automatic annotation (unreviewed entries).

Sub-pathway: L-leucine from 3-methyl-2-oxobutanoate
Step 1 of 4: 2-isopropylmalate synthase (EC 2.3.3.13). Genes: leuA (S2091_3643, A0A2S9GVF1), leuA (S2091_3642, A0A2S9GVH1)
  3-methyl-2-oxobutanoate + acetyl-CoA + H2O = (2S)-2-isopropylmalate + CoA + H(+) [RHEA:21524]
Step 2 of 4: 3-isopropylmalate dehydratase (EC 4.2.1.33). Genes: leuD (S2091_2238, A0A2S9GZJ1), leuC (S2091_2236, A0A2S9GZM0)
  (2R,3S)-3-isopropylmalate = (2S)-2-isopropylmalate [RHEA:32287]
Step 3 of 4: 3-isopropylmalate dehydrogenase (EC 1.1.1.85). Genes: leuB (S2091_2239, A0A2S9GZM1)
  (2R,3S)-3-isopropylmalate + NAD(+) = 4-methyl-2-oxopentanoate + CO2 + NADH [RHEA:32271]
